Organism: Anopheles quadriannulatus. Proteins placed by automatic annotation (unreviewed entries).

Sub-pathway: (N(omega)-L-arginino)succinate from L-aspartate and L-citrulline
Step 1 of 1: argininosuccinate synthase (EC 6.3.4.5). Genes: AQUA000148 (A0A182WRJ6)
  L-citrulline + L-aspartate + ATP = 2-(N(omega)-L-arginino)succinate + AMP + diphosphate + H(+) [RHEA:10932]

Sub-pathway: L-ornithine and urea from L-arginine
Step 1 of 1: arginase (EC 3.5.3.1). Genes: AQUA005262 (A0A182X626)
  L-arginine + H2O = urea + L-ornithine [RHEA:20569]

Pathway: urea cycle (nitrogen metabolism) in Anopheles quadriannulatus.
